Organism: Candidatus Kurthia intestinigallinarum. Proteins placed by automatic annotation (unreviewed entries).

Sub-pathway: L-ornithine and urea from L-arginine
Step 1 of 1: arginase (EC 3.5.3.1). Genes: QI30_15505 (A0A433RRC2)
  L-arginine + H2O = urea + L-ornithine [RHEA:20569]

Pathway: urea cycle (nitrogen metabolism) in Candidatus Kurthia intestinigallinarum.
